A KEGG organism pathway
Organism: Methanosarcina thermophila TM-1 (Prokaryotes > Archaea > Methanobacteriota > Methanosarcina)
Projected from a reference pathway through KEGG orthologs, so not all of it need apply to this organism.

## Reaction sequence 1
1) D-Fructose 6-phosphate <=> D-Mannose 6-phosphate. D-Mannose 6-phosphate <=> D-Fructose 6-phosphate (R00772, EC 5.3.1.8). Catalysed by mannose-1-phosphate guanylyltransferase / mannose-6-phosphate isomerase: MSTHT_2362.
2) D-Mannose 6-phosphate <=> D-Mannose 1-phosphate (R01818, EC 5.4.2.8). Catalysed by phosphomannomutase / phosphoglucomutase: MSTHT_2044.
3) D-Mannose 1-phosphate => GDP-mannose. GTP + D-Mannose 1-phosphate <=> Diphosphate + GDP-mannose (R00885, EC 2.7.7.13). Catalysed by mannose-1-phosphate guanylyltransferase: MSTHT_2511; mannose-1-phosphate guanylyltransferase / mannose-6-phosphate isomerase: MSTHT_2362.

## Further reactions
* D-Fructose => D-Fructose 6-phosphate. ATP + D-Fructose <=> ADP + D-Fructose 6-phosphate (R00760, EC 2.7.1.4). Catalysed by fructokinase: MSTHT_0455.
* D-Fructose 1,6-bisphosphate => D-Fructose 6-phosphate. D-Fructose 1,6-bisphosphate + H2O <=> D-Fructose 6-phosphate + Orthophosphate (R00762, EC 3.1.3.11). Catalysed by fructose-1,6-bisphosphatase II: MSTHT_1109.
* D-Fructose 1,6-bisphosphate <=> D-Glyceraldehyde 3-phosphate. D-Fructose 1,6-bisphosphate <=> Glycerone phosphate + D-Glyceraldehyde 3-phosphate (R01068, EC 4.1.2.13). Catalysed by fructose-bisphosphate aldolase / 6-deoxy-5-ketofructose 1-phosphate synthase: MSTHT_2315; fructose-bisphosphate aldolase / 2-amino-3,7-dideoxy-D-threo-hept-6-ulosonate synthase: MSTHT_2145, MSTHT_1780.
* D-Glyceraldehyde 3-phosphate <=> Glycerone phosphate (R01015, EC 5.3.1.1). Catalysed by triosephosphate isomerase (TIM): MSTHT_1786.
* D-Fructose 1-phosphate <=> Glycerone phosphate + D-Glyceraldehyde (R02568, EC 4.1.2.13). Catalysed by fructose-bisphosphate aldolase / 6-deoxy-5-ketofructose 1-phosphate synthase: MSTHT_2315; fructose-bisphosphate aldolase / 2-amino-3,7-dideoxy-D-threo-hept-6-ulosonate synthase: MSTHT_2145, MSTHT_1780.
* L-Fuculose 1-phosphate => (S)-Lactaldehyde + Glycerone phosphate. L-Fuculose 1-phosphate <=> Glycerone phosphate + (S)-Lactaldehyde (R02262, EC 4.1.2.17). Catalysed by L-fuculose-phosphate aldolase: MSTHT_2028.

This pathway is Fructose and mannose metabolism - Methanosarcina thermophila TM-1.
KEGG pathway mthr00051
Class: Metabolism > Carbohydrate metabolism

## Modules complete in this genome
* GDP-Man biosynthesis, Fru-6P => GDP-Man (M01000)
